Phytohormone action > salicylic acid > perception and signal transduction
Phyllostachys edulis, MapMan bin assignment (PLAZA 5.0)

Identifier: 11.8.2
Parent bin: Phytohormone action > salicylic acid
Child terms with annotated genes: Phytohormone action > salicylic acid > perception and signal transduction > receptor protein (NPR3/4) (3); Phytohormone action > salicylic acid > perception and signal transduction > receptor protein (NPR1) (2)

Phytohormone action > salicylic acid > perception and signal transduction > receptor protein (NPR3/4) (3):
PH02Gene00741, PH02Gene12858, PH02Gene19390

Phytohormone action > salicylic acid > perception and signal transduction > receptor protein (NPR1) (2):
- PH02Gene06311
- PH02Gene14927
